Organism: Solanum pennellii
Source: SpennelliiCyc enzyme list, placed on PMN pathways by enzyme name (computationally predicted pathway/genome database)

Reaction steps:
1. H+ + antheraxanthin + L-ascorbate => zeaxanthin + dehydroascorbate + H2O (EC 1.10.99.3)
   enzyme: violaxanthin de-epoxidase, encoded by Sopen04g022050, Sopen04g022980
   follows step 2
2. zeaxanthin + 2 reduced ferredoxin [iron-sulfur] cluster + 2 H+ + dioxygen => antheraxanthin + 2 oxidized ferredoxin [iron-sulfur] cluster + H2O (EC 1.14.13.90)
   enzyme: zeaxanthin epoxidase, encoded by Sopen02g035540, Sopen01g004570
3. H+ + violaxanthin + L-ascorbate => antheraxanthin + dehydroascorbate + H2O (EC 1.10.99.3)
   enzyme: violaxanthin de-epoxidase, encoded by Sopen04g022050, Sopen04g022980
   follows step 4
4. antheraxanthin + 2 reduced ferredoxin [iron-sulfur] cluster + 2 H+ + dioxygen => violaxanthin + 2 oxidized ferredoxin [iron-sulfur] cluster + H2O (EC 1.14.13.90)
   enzyme: antheraxanthin epoxidase, encoded by Sopen02g035540, Sopen01g004570
   follows step 2

Genes (4): Sopen04g022050, Sopen04g022980, Sopen02g035540, Sopen01g004570

This is the pathway violaxanthin, antheraxanthin and zeaxanthin interconversion

Identifier: PWY-5945
Synonyms: xanthophyll cycle; VAZ cycle; violaxanthin, antheraxanthin and zeaxanthin cycle
Pathway class: C40 Carotenoid Biosynthesis; Metabolite Interconversion
Part of: superpathway of carotenoid biosynthesis in plants
Evidence in the reference record: computational, experimental
References: PMID 12237386

Summary (from the reference record of this pathway):
General information: Carotenoids with cyclic ends are integral constituents of plants, algae and cyanobacteria photosynthetic reaction centers. Animals, including humans, cannot synthesize carotenoids, although they are an essential source of retinoids and vitamin A. These isoprenoids pigments are lipid-soluble and are involved in a variety of functions including: protection against photooxidative stress through energy-dissipation of excess light absorbed by the antenna pigments; light-harvest for photosynthesis; the prominent lutein, as well as zeaxanthin, are involved in the reduction of cataract and macular degeneration; others are exploited as coloring agents in flowers and fruits to attract pollinators (and in industry as food colorant) and agents of seed dispersal; finally they are precursors for the plant growth hormone abscisic acid and vitamin A (for a succinct review of the applications of carotenoids, see [PMID 15012246]). Carotenoids are C40 isoprenoids which consist of eight isoprene units and can be divided in two major groups: carotene and xanthophylls. Carotenes are linear or cyclized hydrocarbons such as lycopene, α-carotene and β-carotene. Xanthophylls are oxygenated derivatives (epoxy, keto or hydroxyl groups) of carotenes; for example: lutein, zeaxanthin. The carotenoid composition varies from species to species; the concentration and composition of xanthophylls are affected by light intensity and the accumulation of specific carotenoids in fruit and flower chromoplasts is a highly, developmentally regulated process [PMID 12232210, 8485401]. Important carotenoids variations are observed during fruit ripening (for review, see [PMID 10205893]). Higher plant chloroplasts typically accumulate lutein, β-carotene, violaxanthin and neoxanthin in the thylakoid membrane-bound photosystems [PMID 1885603]. β-Carotene is generally found in the reaction center where it plays a critical photoprotective role by quenching triplet chlorophyll and singlet oxygen, and can undergo rapid degradation during photooxidation. Adjacent to the reaction centers, in the core complex proteins, β-carotene and lutein can be found [PMID 1885603, 8444169]. Finally, the surrounding antenna complexes contain xanthophylls (lutein, violaxanthin and neoxanthin) [PMID 1885603, 8444169]. In the chromoplasts of ripening fruits and flower petals, and in the chloroplasts of senescing leaves, the carotenoids are found in membranes or in oil bodies or other structures within the stroma. This pathway: The epoxidation reaction of the xanthophyll cycle consists of the conversion of zeaxanthin to antheraxanthin and violaxanthin and is carried out by the zeaxanthin epoxidase. The isolated cDNA for this enzyme from tobacco was used to identify potential epoxidases of other plants. It has been demonstrated that in Arabidopsis plants defective in osmotic stress-regulated gene induction the LOS6/ABA1 gene encodes a zeaxanthin epoxidase that functions in ABA biosynthesis [PMID 11779861].
